Coenzyme A biosynthesis in Thermomonospora cellulosilytica

Class: Cofactor biosynthesis. Proteins placed by automatic annotation (unreviewed entries).

Sub-pathway: CoA from (R)-pantothenate
Step 1 of 5: pantothenate kinase (EC 2.7.1.33). Genes: coaA (HNR21_000137, A0A7W3MST8), coaX (HNR21_000369, A0A7W3R6C2)
  (R)-pantothenate + ATP = (R)-4'-phosphopantothenate + ADP + H(+) [RHEA:16373]
Step 3 of 5: phosphopantothenoylcysteine decarboxylase (EC 4.1.1.36); phosphopantothenate--cysteine ligase (CTP) (EC 6.3.2.5). Genes: coaBC (HNR21_005481, A0A7W3RBC3)
  N-[(R)-4-phosphopantothenoyl]-L-cysteine + H(+) = (R)-4'-phosphopantetheine + CO2 [RHEA:16793]
  (R)-4'-phosphopantothenate + L-cysteine + CTP = N-[(R)-4-phosphopantothenoyl]-L-cysteine + CMP + diphosphate + H(+) [RHEA:19397]
Step 4 of 5: pantetheine-phosphate adenylyltransferase (EC 2.7.7.3). Genes: coaD (HNR21_006008, A0A7W3RBP8)
  (R)-4'-phosphopantetheine + ATP + H(+) = 3'-dephospho-CoA + diphosphate [RHEA:19801]
Step 5 of 5: dephospho-CoA kinase (EC 2.7.1.24). Genes: coaE (HNR21_005297, A0A7W3N2M1)
  3'-dephospho-CoA + ATP = ADP + CoA + H(+) [RHEA:18245]
